Citric Acid Cycle in Sulfitobacter brevis DSM 11443
Subsystem of EMBL GEMs Sulfitobacter brevis DSM 11443, a genome-scale metabolic model of Sulfitobacter brevis DSM 11443. It holds 10 reactions and 12 genes.
The model file names no subsystems; reactions are grouped by the subsystem or pathway that their identifiers have in BiGG, VMH, KEGG or MetaCyc, so a group may be only a fragment of its pathway.

1. Oxoglutarate dehydrogenase (dihydrolipoamide S-succinyltransferase) (AKGDb), EC 2.3.1.61
   CoA + S Succinyldihydrolipoamide => Succinyl-CoA + Dihydrolipoamide  (cytosol)
   Genes: WP_093923129.1

2. Succinyl-CoA synthetase (ADP-forming) (SUCOAS), EC 6.2.1.5
   ATP + CoA + Succinate <=> ADP + Phosphate + Succinyl-CoA  (cytosol)
   Genes: WP_093923125.1 and WP_093923126.1

3. Fumarase (FUM), EC 4.2.1.2
   Fumarate + H2O <=> L-Malate  (cytosol)
   Genes: WP_093922310.1

4. Malate dehydrogenase (MDH), EC 1.1.1.37
   L-Malate + NAD+ <=> H+ + NADH + Oxaloacetate  (cytosol)
   Genes: WP_093923118.1 or WP_093925669.1

5. Citrate synthase (CS), EC 2.3.3.3
   Acetyl-CoA + H2O + Oxaloacetate => Citrate + CoA + H+  (cytosol)
   Genes: WP_093924388.1

6. Aconitase (ACONT), EC 4.2.1.3
   Citrate <=> Isocitrate  (cytosol)
   Genes: WP_093924915.1

7. Aconitase (half-reaction B, Isocitrate hydro-lyase) (ACONTb), EC 4.2.1.3
   Cis-Aconitate + H2O <=> Isocitrate  (cytosol)
   Genes: WP_093924915.1

8. Isocitrate dehydrogenase (NADP) (ICDHyr), EC 1.1.1.42
   Isocitrate + NADP+ <=> 2-Oxoglutarate + CO2 + NADPH  (cytosol)
   Genes: WP_093924427.1 or WP_093925201.1

9. 2-Oxogluterate dehydrogenase (AKGDH), EC 2.3.1.61
   2-Oxoglutarate + CoA + NAD+ => CO2 + NADH + Succinyl-CoA  (cytosol)
   Genes: WP_093923058.1 and WP_093923128.1 and WP_093923129.1

10. Aconitase (half-reaction A, Citrate hydro-lyase) (ACONTa), EC 4.2.1.3
   Citrate <=> Cis-Aconitate + H2O  (cytosol)
   Genes: WP_093924915.1